Nutrient uptake > sulfur assimilation > sulfite detoxification > sulfite oxidase
Selaginella moellendorffii, MapMan bin assignment (PLAZA 5.0)

Identifier: 25.2.2.1
Parent bin: Nutrient uptake > sulfur assimilation > sulfite detoxification

Genes assigned to this bin (1):
- SMO145G0143
